Organism: Mycolicibacterium alvei. Proteins placed by automatic annotation (unreviewed entries).

Sub-pathway: pyridoxine 5'-phosphate from D-erythrose 4-phosphate
Step 3 of 5: phosphoserine transaminase (EC 2.6.1.52). Genes: serC (MALV_44940, A0A6N4UY47)
  4-(phosphooxy)-L-threonine + 2-oxoglutarate = (R)-3-hydroxy-2-oxo-4-phosphooxybutanoate + L-glutamate [RHEA:16573]
  O-phospho-L-serine + 2-oxoglutarate = 3-phosphooxypyruvate + L-glutamate [RHEA:14329]

Pathway: pyridoxine 5'-phosphate biosynthesis (cofactor biosynthesis) in Mycolicibacterium alvei.
